Organism: Triticum dicoccoides
Source: MapMan bin assignment (PLAZA 5.0)

Genes assigned to this bin (2):
- LOC119364019 (protein PUTATIVE RECOMBINATION INITIATION DEFECT 1-like)
- TRIDC2AG039690

MapMan bin: Cell cycle organisation > mitosis and meiosis > meiotic recombination > meiotic double strand break initiation > accessory protein (PRD1/MEI1)
Identifier: 13.3.5.2.2
Parent bin: Cell cycle organisation > mitosis and meiosis > meiotic recombination > meiotic double strand break initiation
